Polypeptide chain elongation in Pelistega indica

Class: Protein biosynthesis. Proteins placed by automatic annotation (unreviewed entries).

Other members. Genes: efp (V757_10110, V8FWD4)
